Organism: Methanosarcina barkeri 3. Proteins placed by automatic annotation (unreviewed entries).

Sub-pathway: L-glutamate 5-semialdehyde from L-glutamate
Step 1 of 2: glutamate 5-kinase (EC 2.7.2.11). Genes: proB (MSBR3_3007, A0A0E3WY70)
  L-glutamate + ATP = L-glutamyl 5-phosphate + ADP [RHEA:14877]
Step 2 of 2: glutamate-5-semialdehyde dehydrogenase (EC 1.2.1.41). Genes: proA (MSBR3_3008, A0A0E3SMN3)
  L-glutamate 5-semialdehyde + phosphate + NADP(+) = L-glutamyl 5-phosphate + NADPH + H(+) [RHEA:19541]

Sub-pathway: L-proline from L-glutamate 5-semialdehyde
Step 1 of 1: pyrroline-5-carboxylate reductase (EC 1.5.1.2). Genes: proC (MSBR3_3006, A0A0E3WZN3)
  L-proline + NAD(+) = (S)-1-pyrroline-5-carboxylate + NADH + 2 H(+) [RHEA:14105]
  L-proline + NADP(+) = (S)-1-pyrroline-5-carboxylate + NADPH + 2 H(+) [RHEA:14109]

Pathway: L-proline biosynthesis (amino-acid biosynthesis) in Methanosarcina barkeri 3.
